A KEGG organism pathway
Organism: Antarcticirhabdus aurantiaca (Prokaryotes > Bacteria > Alphaproteobacteria > Antarcticirhabdus)
Derived from the reference map by orthology, which does not show that the pathway is active here.

## Reaction sequence 1
Step 1: 5-(2-Hydroxyethyl)-4-methylthiazole => 4-Methyl-5-(2-phosphooxyethyl)thiazole. ATP + 5-(2-Hydroxyethyl)-4-methylthiazole <=> ADP + 4-Methyl-5-(2-phosphooxyethyl)thiazole (R04448, EC 2.7.1.50). Catalysed by hydroxyethylthiazole kinase: OXU80_03760.
Step 2: New starting compound: 4-Amino-5-hydroxymethyl-2-methylpyrimidine => 4-Amino-2-methyl-5-(phosphooxymethyl)pyrimidine. ATP + 4-Amino-5-hydroxymethyl-2-methylpyrimidine <=> ADP + 4-Amino-2-methyl-5-(phosphooxymethyl)pyrimidine (R03471, EC 2.7.1.49). Catalysed by hydroxymethylpyrimidine/phosphomethylpyrimidine kinase: thiD (OXU80_03770).
Step 3: 4-Amino-2-methyl-5-(phosphooxymethyl)pyrimidine => 4-Amino-5-hydroxymethyl-2-methylpyrimidine diphosphate. ATP + 4-Amino-2-methyl-5-(phosphooxymethyl)pyrimidine <=> ADP + 4-Amino-5-hydroxymethyl-2-methylpyrimidine diphosphate (R04509, EC 2.7.4.7). Catalysed by hydroxymethylpyrimidine/phosphomethylpyrimidine kinase: thiD.
Step 4: 4-Amino-5-hydroxymethyl-2-methylpyrimidine diphosphate + 4-Methyl-5-(2-phosphooxyethyl)thiazole => Thiamin monophosphate. 4-Amino-5-hydroxymethyl-2-methylpyrimidine diphosphate + 4-Methyl-5-(2-phosphooxyethyl)thiazole <=> Diphosphate + Thiamin monophosphate (R03223, EC 2.5.1.3). Catalysed by thiamine-phosphate pyrophosphorylase: thiE (OXU80_03765), OXU80_09450.

## Further reactions
* 4-Amino-5-hydroxymethyl-2-methylpyrimidine diphosphate + 2-(2-Carboxy-4-methylthiazol-5-yl)ethyl phosphate => Thiamin monophosphate. 4-Amino-5-hydroxymethyl-2-methylpyrimidine diphosphate + 2-(2-Carboxy-4-methylthiazol-5-yl)ethyl phosphate <=> Thiamin monophosphate + Diphosphate + CO2 (R10712, EC 2.5.1.3). Catalysed by thiamine-phosphate pyrophosphorylase: thiE, OXU80_09450.
* Thiamin monophosphate => Thiamine. Thiamin monophosphate + H2O <=> Thiamine + Orthophosphate (R02135, EC 3.1.3.1, 3.1.3.100). Catalysed by alkaline phosphatase: OXU80_14105; ribosome biogenesis GTPase / thiamine phosphate phosphatase: rsgA (OXU80_14395).
* Thiamine => Thiamin diphosphate. ATP + Thiamine <=> AMP + Thiamin diphosphate (R00619, EC 2.7.6.2). Catalysed by thiamine pyrophosphokinase: OXU80_03340.
* Thiamin diphosphate => Thiamin monophosphate. Thiamin diphosphate + H2O <=> Thiamin monophosphate + Orthophosphate (R00615, EC 3.6.1.-). Catalysed by ribosome biogenesis GTPase / thiamine phosphate phosphatase: rsgA.
* Thiamin diphosphate => Thiamin triphosphate. Thiamin diphosphate + ADP <=> Thiamin triphosphate + AMP (R11319, EC 2.7.4.3). Catalysed by adenylate kinase: OXU80_11775.
* Thiamine => 4-Amino-5-hydroxymethyl-2-methylpyrimidine + 5-(2-Hydroxyethyl)-4-methylthiazole. Thiamine + H2O <=> 4-Amino-5-hydroxymethyl-2-methylpyrimidine + 5-(2-Hydroxyethyl)-4-methylthiazole + H+ (R02133, EC 3.5.99.2). Catalysed by thiaminase (transcriptional activator TenA): OXU80_03775.
* 4-Amino-5-aminomethyl-2-methylpyrimidine => 4-Amino-5-hydroxymethyl-2-methylpyrimidine. 4-Amino-5-aminomethyl-2-methylpyrimidine + H2O <=> 4-Amino-5-hydroxymethyl-2-methylpyrimidine + Ammonia (R09993, EC 3.5.99.2). Catalysed by thiaminase (transcriptional activator TenA): OXU80_03775.
* D-Glyceraldehyde 3-phosphate + Pyruvate => 1-Deoxy-D-xylulose 5-phosphate. Pyruvate + D-Glyceraldehyde 3-phosphate <=> 1-Deoxy-D-xylulose 5-phosphate + CO2 (R05636, EC 2.2.1.7). Catalysed by 1-deoxy-D-xylulose-5-phosphate synthase: dxs (OXU80_21025).
* [Enzyme]-cysteine + L-Cysteine => [Enzyme]-S-sulfanylcysteine. [Enzyme]-cysteine + L-Cysteine <=> [Enzyme]-S-sulfanylcysteine + L-Alanine (R07460, EC 2.8.1.7). Catalysed by cysteine desulfurase: OXU80_12850.

This pathway is Thiamine metabolism - Antarcticirhabdus aurantiaca.
KEGG pathway jav00730
Class: Metabolism > Metabolism of cofactors and vitamins

## Modules complete in this genome
* Thiamine salvage pathway, HMP/HET => TMP (M00899)
